# gefitinib pharmacokinetics pathway

Organism: Chinchilla lanigera
Source: Rat Genome Database Pathway Ontology annotations
Evidence codes: ISO sequence orthology

The pathway of processing - absorption, distribution, metabolism or elimination - of gefitinib. Gefitinib is the first selective inhibitor of EGFR whose mutations within the tyrosine kinase domain have been associated with hyperactive epidermal growth factor signaling in non-small cell lung cancers. Genetic variations can result in changes in the availability of the drug.

Genes annotated directly (3):
- Abcb1 (ATP binding cassette subfamily B member 1): ISO PMID:19733976
- Abcg2 (ATP binding cassette subfamily G member 2 (JR blood group)): ISO PMID:19733976
- LOC102010850 (cytochrome P450 1A1): ISO PMID:19733976

Identifier: PW:0000870
Parent terms: is a gefitinib drug pathway
